Glycine biosynthesis in Actinocatenispora thailandica

Class: Amino-acid biosynthesis. Proteins placed by automatic annotation (unreviewed entries).

Sub-pathway: glycine from L-serine
Step 1 of 1: glycine hydroxymethyltransferase (EC 2.1.2.1). Genes: glyA_1 (Athai_07270, A0A7R7DK70)
  (6R)-5,10-methylene-5,6,7,8-tetrahydrofolate + glycine + H2O = (6S)-5,6,7,8-tetrahydrofolate + L-serine [RHEA:15481]
